Murein Recycling in Geoalkalibacter subterraneus Red1
Subsystem of EMBL GEMs Geoalkalibacter subterraneus Red1, a genome-scale metabolic model of Geoalkalibacter subterraneus Red1. It holds 24 reactions and 16 genes.
The model file names no subsystems; reactions are grouped by the subsystem or pathway that their identifiers have in BiGG, VMH, KEGG or MetaCyc, so a group may be only a fragment of its pathway.

1. Murein D,D-endopeptidase (murein4px4px4p) (periplasm) (MDDEP4pp)
   H2O + Three disacharide linked murein units (tetrapeptide crosslinked tetrapeptide (A2pm->D-ala) & tetrapeptide corsslinked tetrapeptide (A2pm->D-ala)) (middle of chain) -> Three disacharide linked murein units (tetrapeptide crosslinked tetrapeptide (A2pm->D-ala), one uncrosslinked tetrapaptide) (middle of chain)  (periplasm)

2. Murein lytic transglycosylase (murein4px4p4p) (periplasm) (MLTGY4pp)
   Three disacharide linked murein units (tetrapeptide crosslinked tetrapeptide (A2pm->D-ala), one uncrosslinked tetrapaptide) (middle of chain) -> N-Acetyl-D-glucosamine(anhydrous)N-Acetylmuramyl-tetrapeptide + Two disacharide linked murein units, tetrapeptide corsslinked tetrapeptide (A2pm->D-ala) (middle of chain)  (periplasm)
   Genes: WP_040199233.1 or WP_040200673.1 or WP_040201362.1 or WP_052464609.1 or WP_084211979.1

3. GlcNAc-anhMurNAc tetrapeptide transport in via proton symport (periplasm) (AGM4Pt2pp)
   N-Acetyl-D-glucosamine(anhydrous)N-Acetylmuramyl-tetrapeptide [periplasm] + H+ [periplasm] -> N-Acetyl-D-glucosamine(anhydrous)N-Acetylmuramyl-tetrapeptide [cytosol] + H+ [cytosol]

4. N-Acetyl-D-glucosamine(anhydrous)N-Acetylmuramyl-tetrapeptide amidase (AGM4PA)
   N-Acetyl-D-glucosamine(anhydrous)N-Acetylmuramyl-tetrapeptide + H2O -> L-alanine-D-glutamate-meso-2,6-diaminoheptanedioate-D-alanine + N-Acetyl-D-glucosamine(anhydrous)N-Acetylmuramic acid  (cytosol)
   Genes: WP_040199890.1

5. Tetrapeptide L,D-carboxypeptidase (4PCP)
   L-alanine-D-glutamate-meso-2,6-diaminoheptanedioate-D-alanine + H2O -> L-alanine-D-glutamate-meso-2,6-diaminoheptanedioate + D-Alanine  (cytosol)

6. L-alanyl-gamma-D-glutamyl-meso-diaminopimelate hydrolase (LADGMDH)
   L-alanine-D-glutamate-meso-2,6-diaminoheptanedioate + H2O -> Meso-2,6-Diaminoheptanedioate + L-alanine-D-glutamate  (cytosol)

7. L-alanyl-gamma-glutamate epimerase (ALAGLUE), EC 5.1.1.20
   L-alanine-D-glutamate <-> L-alanine-L-glutamate  (cytosol)

8. L-alanyl-gamma-L-glutamate peptidase (LALGP), EC 3.4.13.18
   L-alanine-L-glutamate + H2O -> L-Alanine + L-Glutamate  (cytosol)
   Genes: WP_040199331.1

9. UDP-N-acetylmuramate:L-alanyl-gamma-D-glutamyl-meso-diaminopimelate ligase (UM3PL)
   L-alanine-D-glutamate-meso-2,6-diaminoheptanedioate + ATP + UDP-N-acetylmuramate -> ADP + H+ + Phosphate + UDP-N-acetylmuramoyl-L-alanyl-D-gamma-glutamyl-meso-2,6-diaminopimelate  (cytosol)

10. N-Acetyl-D-glucosamine(anhydrous)N-Acetylmuramyl beta -1,4-N-acetylglucosaminidase (AGMH)
   N-Acetyl-D-glucosamine(anhydrous)N-Acetylmuramic acid + H2O -> N-Acetyl-D-glucosamine + 1,6-anhydrous-N-Acetylmuramate  (cytosol)
   Genes: WP_052464932.1 or WP_052465076.1

11. N-acetylglucosamine kinase (ACGAMK), EC 2.7.1.59
   N-Acetyl-D-glucosamine + ATP -> N-Acetyl-D-glucosamine 6-phosphate + ADP + H+  (cytosol)

12. 1,6-anhydrous-N-Acetylmuramate kinase (ANHMK)
   1,6-anhydrous-N-Acetylmuramate + ATP + H2O -> N-acetylmuramate 6-phosphate + ADP + H+  (cytosol)

13. N-Acetyl-D-glucosamine(anhydrous)N-Acetylmuramyl-tetrapeptide beta -1,4-N-acetylglucosaminidase (AGM4PH)
   N-Acetyl-D-glucosamine(anhydrous)N-Acetylmuramyl-tetrapeptide + H2O -> N-Acetyl-D-glucosamine + 1,6-anhydrous-N-Acetylmuramyl-tetrapeptide  (cytosol)
   Genes: WP_052464932.1 or WP_052465076.1

14. Anhydrous-N-Acetylmuramyl-tetrapeptide amidase (AM4PA)
   1,6-anhydrous-N-Acetylmuramyl-tetrapeptide + H2O -> L-alanine-D-glutamate-meso-2,6-diaminoheptanedioate-D-alanine + 1,6-anhydrous-N-Acetylmuramate  (cytosol)
   Genes: WP_040199890.1

15. Murein D,D-endopeptidase (murein4px4p) (periplasm) (MDDEP1pp)
   H2O + Two disacharide linked murein units, tetrapeptide corsslinked tetrapeptide (A2pm->D-ala) (middle of chain) -> Two linked disacharide tetrapeptide murein units (uncrosslinked, middle of chain)  (periplasm)

16. Murein lytic transglycosylase (murein4p4p) (periplasm) (MLTGY1pp)
   Two linked disacharide tetrapeptide murein units (uncrosslinked, middle of chain) -> 2 N-Acetyl-D-glucosamine(anhydrous)N-Acetylmuramyl-tetrapeptide  (periplasm)
   Genes: WP_040199233.1 or WP_040200673.1 or WP_040201362.1 or WP_052464609.1 or WP_084211979.1

17. Murein L,D-endopeptidase (murein3px3p) (periplasm) (MLDEP1pp)
   H2O + Two disacharide linked murein units, tripeptide crosslinked tripeptide (A2pm->A2pm) (middle of chain) -> Two linked disacharide tripeptide murein units (uncrosslinked, middle of chain)  (periplasm)
   Genes: WP_040199410.1 or WP_040199751.1 or WP_040200360.1 or WP_040200775.1 or WP_084211747.1 or WP_084211952.1 or WP_084212191.1

18. Murein lytic transglycosylase (murein3p3p) (periplasm) (MLTGY3pp)
   Two linked disacharide tripeptide murein units (uncrosslinked, middle of chain) -> 2 N-Acetyl-D-glucosamine(anhydrous)N-Acetylmuramyl-tripeptide  (periplasm)
   Genes: WP_040199233.1 or WP_040200673.1 or WP_040201362.1 or WP_052464609.1 or WP_084211979.1

19. GlcNAc-anhMurNAc tripeptide transport in via proton symport (periplasm) (AGM3Pt2pp)
   N-Acetyl-D-glucosamine(anhydrous)N-Acetylmuramyl-tripeptide [periplasm] + H+ [periplasm] -> N-Acetyl-D-glucosamine(anhydrous)N-Acetylmuramyl-tripeptide [cytosol] + H+ [cytosol]

20. N-Acetyl-D-glucosamine(anhydrous)N-Acetylmuramyl-tripeptide amidase (AGM3PA)
   N-Acetyl-D-glucosamine(anhydrous)N-Acetylmuramyl-tripeptide + H2O -> L-alanine-D-glutamate-meso-2,6-diaminoheptanedioate + N-Acetyl-D-glucosamine(anhydrous)N-Acetylmuramic acid  (cytosol)
   Genes: WP_040199890.1

21. N-Acetyl-D-glucosamine(anhydrous)N-Acetylmuramyl-tripeptide beta -1,4-N-acetylglucosaminidase (AGM3PH)
   N-Acetyl-D-glucosamine(anhydrous)N-Acetylmuramyl-tripeptide + H2O -> N-Acetyl-D-glucosamine + 1,6-anhydrous-N-Acetylmuramyl-tripeptide  (cytosol)
   Genes: WP_052464932.1 or WP_052465076.1

22. Anhydrous-N-Acetylmuramyl-tripeptide amidase (AM3PA)
   1,6-anhydrous-N-Acetylmuramyl-tripeptide + H2O -> L-alanine-D-glutamate-meso-2,6-diaminoheptanedioate + 1,6-anhydrous-N-Acetylmuramate  (cytosol)
   Genes: WP_040199890.1

23. Murein L,D-endopeptidase (murein5px3p) (periplasm) (MLDEP2pp)
   H2O + Two disacharide linked murein units, pentapeptide corsslinked tripeptide (A2pm->A2pm) (middle of chain) -> Two linked disacharide pentapeptide and tripeptide murein units (uncrosslinked, middle of chain)  (periplasm)
   Genes: WP_040199410.1 or WP_040199751.1 or WP_040200360.1 or WP_040200775.1 or WP_084211747.1 or WP_084211952.1 or WP_084212191.1

24. Murein lytic transglycosylase (murein4p3p) (periplasm) (MLTGY2pp)
   Two linked disacharide tetrapeptide and tripeptide murein units (uncrosslinked, middle of chain) -> N-Acetyl-D-glucosamine(anhydrous)N-Acetylmuramyl-tripeptide + N-Acetyl-D-glucosamine(anhydrous)N-Acetylmuramyl-tetrapeptide  (periplasm)
   Genes: WP_040199233.1 or WP_040200673.1 or WP_040201362.1 or WP_052464609.1 or WP_084211979.1